Pyruvate fermentation in Niallia circulans

Class: Fermentation. Proteins placed by automatic annotation (unreviewed entries).

Sub-pathway: formate from pyruvate
Step 1 of 1: formate C-acetyltransferase (EC 2.3.1.54). Genes: ABW02_16650 (A0A0J1IGK2)
  formate + acetyl-CoA = pyruvate + CoA [RHEA:11844]
